Organism: Idiomarina loihiensis L2TR. Proteins placed by automatic annotation (unreviewed entries).

Sub-pathway: KDO(2)-lipid A from CMP-3-deoxy-D-manno-octulosonate and lipid IV(A)
Step 3 of 4: Kdo2-lipid IVA acyltransferase (EC 2.3.1.241). Genes: ddg (IL1958, Q5QY19)
  an alpha-Kdo-(2->4)-alpha-Kdo-(2->6)-lipid IVA + a fatty acyl-[ACP] = an alpha-Kdo-(2->4)-alpha-Kdo-(2->6)-(acyl)-lipid IVA + holo-[ACP] [RHEA:69396]

Not placed at a step:
Other members. Genes: acpP (IL1339, Q5QZ29)

Pathway: KDO(2)-lipid A biosynthesis (glycolipid biosynthesis) in Idiomarina loihiensis L2TR.
